A KEGG organism pathway
Organism: Neisseria canis (Prokaryotes > Bacteria > Betaproteobacteria > Neisseria)
Derived from the reference map by orthology, which does not show that the pathway is active here.

Reactions:
  Succinate semialdehyde => Succinate. Succinate semialdehyde + NAD+ + H2O <=> Succinate + NADH + H+ (R00713, EC 1.2.1.16, 1.2.1.24). Catalysed by succinate-semialdehyde dehydrogenase / glutarate-semialdehyde dehydrogenase: gabD (NCTC10296_01150); succinate-semialdehyde dehydrogenase: sad (NCTC10296_01983).
  Succinate semialdehyde => Succinate. Succinate semialdehyde + NADP+ + H2O <=> Succinate + NADPH + H+ (R00714, EC 1.2.1.16, 1.2.1.79). Catalysed by succinate-semialdehyde dehydrogenase / glutarate-semialdehyde dehydrogenase: gabD; succinate-semialdehyde dehydrogenase: sad.
  Propan-2-ol <=> Acetone. Propan-2-ol + NAD+ <=> Acetone + NADH + H+ (R10703, EC 1.1.1.-). Catalysed by alcohol dehydrogenase: adh (NCTC10296_00419).
  Succinate <=> Fumarate. Quinone + Succinate <=> Hydroquinone + Fumarate (R02164, EC 1.3.5.1). Catalysed by succinate dehydrogenase flavoprotein subunit: sdhA (NCTC10296_02242); succinate dehydrogenase cytochrome b subunit: sdhC (NCTC10296_02240); succinate dehydrogenase membrane anchor subunit: sdhD (NCTC10296_02241).
  Pyruvate => (S)-2-Acetolactate. (S)-2-Acetolactate + CO2 <=> 2 Pyruvate (R00226, EC 2.2.1.6). Catalysed by acetolactate synthase I/II/III large subunit: ilvI (NCTC10296_01382); acetolactate synthase I/III small subunit: ilvH (NCTC10296_01383).
  Butanal => Butanoyl-CoA. Butanal + CoA + NAD+ <=> Butanoyl-CoA + NADH + H+ (R01172, EC 1.2.1.10, 1.2.1.87). Catalysed by acetaldehyde/propanal dehydrogenase: bphJ (NCTC10296_00918).
  Succinyl-CoA <=> Succinate. Succinyl-CoA + Acetate <=> Acetyl-CoA + Succinate (R10343, EC 2.8.3.18). Catalysed by succinyl-CoA:acetate CoA-transferase: scpC (NCTC10296_02102).

Name of this pathway: Butanoate metabolism - Neisseria canis
KEGG pathway nci00650
Class: Metabolism > Carbohydrate metabolism
